sucrose degradation II (sucrose synthase)

Organism: Camptotheca acuminata
Source: CacuminataCyc enzyme list, placed on PMN pathways by enzyme name (computationally predicted pathway/genome database)

Reactions in order:
1. sucrose + UDP + H+ => UDP-α-D-glucose + β-D-fructofuranose (EC 2.4.1.13; SUCROSE-SYNTHASE-RXN)
   enzyme: sucrose synthase, encoded by CACGENE09331, CACGENE11006, CACGENE17312, CACGENE02408, CACGENE22171, CACGENE03112, CACGENE03113, CACGENE23531
2. UDP-α-D-glucose + diphosphate <=> α-D-glucopyranose 1-phosphate + UTP + H+ (EC 2.7.7.64, 2.7.7.9; GLUC1PURIDYLTRANS-RXN)
   no enzyme is linked to this step in the database
3. α-D-glucopyranose 1-phosphate <=> D-glucopyranose 6-phosphate (EC 5.4.2.2; PHOSPHOGLUCMUT-RXN)
   enzyme: phosphoglucomutase, encoded by CACGENE12892, CACGENE12903, CACGENE14755, CACGENE16053, CACGENE16054, CACGENE00172, CACGENE06315
4. α-D-glucose 6-phosphate <=> β-D-fructofuranose 6-phosphate (EC 5.3.1.9; PGLUCISOM-RXN)
   enzyme: glucose-6-phosphate isomerase, encoded by CACGENE07766, CACGENE08275, CACGENE01158
5. β-D-fructofuranose + ATP => H+ + β-D-fructofuranose 6-phosphate + ADP (EC 2.7.1.4; FRUCTOKINASE-RXN)
   enzyme: fructokinase, encoded by CACGENE07653, CACGENE25801, CACGENE25802, CACGENE09677, CACGENE12565, CACGENE14757, CACGENE00173, CACGENE20293, CACGENE20572, CACGENE02012, CACGENE05145, CACGENE05723, CACGENE25179, CACGENE25428
   follows step 1

Genes (32): CACGENE09331, CACGENE11006, CACGENE17312, CACGENE02408, CACGENE22171, CACGENE03112, CACGENE03113, CACGENE23531, CACGENE12892, CACGENE12903, CACGENE14755, CACGENE16053, CACGENE16054, CACGENE00172, CACGENE06315, CACGENE07766, CACGENE08275, CACGENE01158, CACGENE07653, CACGENE25801, CACGENE25802, CACGENE09677, CACGENE12565, CACGENE14757, CACGENE00173, CACGENE20293, CACGENE20572, CACGENE02012, CACGENE05145, CACGENE05723, CACGENE25179, CACGENE25428

Identifier: PWY-3801
Pathway class: Sucrose Degradation
Linked pathways: β-D-fructofuranose 6-phosphate -> glycolysis II (from fructose 6-phosphate)
Expected taxonomic range: Cyanobacteriota; Viridiplantae
Evidence in the reference record: experimental

Summary (from the reference record of this pathway):
Oxygen deprivation is a primary stress in plants subjected to flooding. Under low oxygen tensions, plants modify several aspects of their metabolism, in particular by shifting from respiratory to fermentative energy production. Increased activity of the ethanol fermentation pathway from pyruvate allows reoxidation of NADH produced in glycolysis, thus enabling the plant to generate ATP independent of oxidative phosphorylation [PMID 11787018]. Anaerobic treatment of maize seedling was shown to drastically alter the profile of total protein synthesis. In an anaerobic environment 20 proteins, which account for more than 70% of the total translation, are selectively synthesized [PMID 7418006]. Most of the anaerobic proteins identified were found to be enzymes of glycolysis or sugar-phosphate metabolism: sucrose synthase, aldolase, pyruvate decarboxylase, enolase, glucose-6-phosphate isomerase, glyceraldehyde-3-phosphate dehydrogenase, alcohol dehydrogenase [PMID 12509333]. Under anaerobic conditions, sucrose is mobilized from several other pathways to enter glycolysis via its conversion to glucose and fructose. Whereas in an aerobic environment the end-product of glycolysis: pyruvate, is metabolized into acetyl-CoA and carbon dioxide, under anaerobic conditions, pyruvate is metabolized to form either lactate or ethanol. Evidence suggests that the reduction of pyruvate to lactate by lactate dehydrogenase is a minor pathway. Indeed, the lowering of pH concomitant to lactate accumulation is likely to switch off lactate production whilst activating pyruvate decarboxylase involved in the conversion of pyruvate to acetaldehyde, in turn metabolized to ethanol by alcohol dehydrogenase.
